# Teichoic acid biosynthesis - Pseudomonas versuta
KEGG pathway ppsy00552
Organism: Pseudomonas versuta (Prokaryotes > Bacteria > other Gammaproteobacteria > Pseudomonas)
Derived from the reference map by orthology, which does not show that the pathway is active here.
Class: Metabolism > Glycan biosynthesis and metabolism

[Reactions]
di-trans,poly-cis-Undecaprenyl diphosphate => di-trans,poly-cis-Undecaprenyl phosphate. di-trans,poly-cis-Undecaprenyl diphosphate + H2O <=> di-trans,poly-cis-Undecaprenyl phosphate + Orthophosphate (R05627, EC 3.6.1.27). Catalysed by undecaprenyl-diphosphatase: AOC04_09360.
N-Acetyl-alpha-D-glucosaminyl-diphospho-ditrans,octacis-undecaprenol + UDP-N-acetyl-D-mannosamine => N-Acetyl-beta-D-mannosaminyl-(1->4)-N-acetyl-alpha-D-glucosaminyl-diphospho-ditrans,octacis-undecaprenol. UDP-N-acetyl-D-mannosamine + N-Acetyl-alpha-D-glucosaminyl-diphospho-ditrans,octacis-undecaprenol <=> N-Acetyl-beta-D-mannosaminyl-(1->4)-N-acetyl-alpha-D-glucosaminyl-diphospho-ditrans,octacis-undecaprenol + UDP (R06129, EC 2.4.1.187). Catalysed by N-acetylglucosaminyldiphosphoundecaprenol N-acetyl-beta-D-mannosaminyltransferase: AOC04_09755.
UDP-N-acetyl-alpha-D-glucosamine => UDP-2-acetamido-4-dehydro-2,6-dideoxyglucose. UDP-N-acetyl-alpha-D-glucosamine <=> UDP-2-acetamido-4-dehydro-2,6-dideoxyglucose + H2O (R10266, EC 4.2.1.135). Catalysed by UDP-N-acetylglucosamine 4,6-dehydratase: AOC04_04925.
